L-isoleucine biosynthesis in Aquimarina brevivitae

Class: Amino-acid biosynthesis. Proteins placed by automatic annotation (unreviewed entries).

Sub-pathway: 2-oxobutanoate from L-threonine
Step 1 of 1: threonine ammonia-lyase (EC 4.3.1.19). Genes: ilvA (EV197_2619, A0A4Q7NYG1)
  L-threonine = 2-oxobutanoate + NH4(+) [RHEA:22108]

Sub-pathway: L-isoleucine from 2-oxobutanoate
Step 1 of 4: acetolactate synthase (EC 2.2.1.6). Genes: EV197_2621 (A0A4Q7NYI4), EV197_2622 (A0A4Q7NYW2)
  2 pyruvate + H(+) = (2S)-2-acetolactate + CO2 [RHEA:25249]
Step 2 of 4: ketol-acid reductoisomerase (NADP(+)) (EC 1.1.1.86); ketol-acid reductoisomerase [NAD(P)(+)] (EC 1.1.1.383). Genes: ilvC (EV197_2620, A0A4Q7P1G6)
  (2R)-2,3-dihydroxy-3-methylbutanoate + NADP(+) = (2S)-2-acetolactate + NADPH + H(+) [RHEA:22068]
  (2R,3R)-2,3-dihydroxy-3-methylpentanoate + NADP(+) = (S)-2-ethyl-2-hydroxy-3-oxobutanoate + NADPH + H(+) [RHEA:13493]
Step 3 of 4: dihydroxy-acid dehydratase (EC 4.2.1.9). Genes: ilvD (EV197_2623, A0A4Q7NYS5)
  (2R)-2,3-dihydroxy-3-methylbutanoate = 3-methyl-2-oxobutanoate + H2O [RHEA:24809]
  (2R,3R)-2,3-dihydroxy-3-methylpentanoate = (S)-3-methyl-2-oxopentanoate + H2O [RHEA:27694]
Step 4 of 4: branched-chain-amino-acid transaminase (EC 2.6.1.42). Genes: EV197_1454 (A0A4Q7PIX4)
  L-leucine + 2-oxoglutarate = 4-methyl-2-oxopentanoate + L-glutamate [RHEA:18321]
  L-valine + 2-oxoglutarate = 3-methyl-2-oxobutanoate + L-glutamate [RHEA:24813]
  L-isoleucine + 2-oxoglutarate = (S)-3-methyl-2-oxopentanoate + L-glutamate [RHEA:24801]
Step 4 of 4: branched-chain-amino-acid transaminase (EC 2.6.1.42). Genes: EV197_1116 (A0A4Q7PHK0)
  L-valine + 2-oxoglutarate = 3-methyl-2-oxobutanoate + L-glutamate [RHEA:24813]
  L-isoleucine + 2-oxoglutarate = (S)-3-methyl-2-oxopentanoate + L-glutamate [RHEA:24801]
  L-leucine + 2-oxoglutarate = 4-methyl-2-oxopentanoate + L-glutamate [RHEA:18321]
